MapMan bin: Cell wall organisation > pectin > rhamnogalacturonan I > modification and degradation
Species: Brassica rapa
Database: MapMan bin assignment (PLAZA 5.0)
Identifier: 21.3.2.2
Parent bin: Cell wall organisation > pectin > rhamnogalacturonan I
Child terms with annotated genes: Cell wall organisation > pectin > rhamnogalacturonan I > modification and degradation > rhamnogalacturonan-I galactose oxidase (RUBY) (6); Cell wall organisation > pectin > rhamnogalacturonan I > modification and degradation > rhamnogalacturonan-I O-acetyltransferase (TBL) (3); Cell wall organisation > pectin > rhamnogalacturonan I > modification and degradation > beta-galactosidase (BGAL) (32); Cell wall organisation > pectin > rhamnogalacturonan I > modification and degradation > alpha-L-arabinofuranosidase activities (18); Cell wall organisation > pectin > rhamnogalacturonan I > modification and degradation > glycosyltransferase (MUCI70) (6)

Cell wall organisation > pectin > rhamnogalacturonan I > modification and degradation > rhamnogalacturonan-I galactose oxidase (RUBY) (6):
BraA02t07045Z, BraA06t24717Z, BraA07t29342Z, BraA07t29343Z, BraA07t31652Z, BraA08t34898Z

Cell wall organisation > pectin > rhamnogalacturonan I > modification and degradation > rhamnogalacturonan-I O-acetyltransferase (TBL) (3):
- BraA05t22914Z
- BraA03t12628Z
- BraA10t44116Z

Cell wall organisation > pectin > rhamnogalacturonan I > modification and degradation > beta-galactosidase (BGAL) (32):
- BraA01t00233Z
- BraA01t00340Z
- BraA01t01697Z
- BraA01t03815Z
- BraA01t04022Z
- BraA02t05959Z
- BraA02t09223Z
- BraA03t10621Z
- BraA03t11851Z
- BraA03t13729Z
- BraA03t14721Z
- BraA03t15400Z
- BraA03t15486Z
- BraA04t16368Z
- BraA04t18034Z
- BraA05t21383Z
- BraA05t22374Z
- BraA06t23659Z
- BraA06t25991Z
- BraA06t27763Z
- BraA07t28231Z
- BraA07t28295Z
- BraA07t28965Z
- BraA07t29608Z
- BraA07t30074Z
- BraA07t30104Z
- BraA07t30194Z
- BraA07t30290Z
- BraA07t30639Z
- BraA08t32628Z
- BraA10t42956Z
- BraA10t44008Z

Cell wall organisation > pectin > rhamnogalacturonan I > modification and degradation > alpha-L-arabinofuranosidase activities (18):
BraA02t09263Z, BraA10t45177Z, BraA06t26071Z, BraA01t04225Z, BraA07t31850Z, BraA07t28206Z, BraA09t36116Z, BraA10t42412Z, BraA10t44753Z, BraA10t45157Z, BraA07t31002Z, BraA09t37150Z, BraA10t44823Z, BraA05t21841Z, BraA02t08786Z, BraA03t12835Z, BraA06t26752Z, BraA09t36520Z

Cell wall organisation > pectin > rhamnogalacturonan I > modification and degradation > glycosyltransferase (MUCI70) (6):
BraA04t18100Z, BraA09t39295Z, BraA08t32236Z, BraA07t28928Z, BraA08t34524Z, BraA06t23353Z
